Organism: Mus musculus (translated from human by orthology)
Evidence: text mining, prediction, high-throughput screens or automatic expansion of pathway diagrams; not curated as such by hand

Text-mined or predicted regulation:
Transcription factors without a cited paper, each regulates transcription of [this gene product]: Cebpa, Ctcf, E2f1, E2f4, Egr1, Foxa1, Gata3, Hnf4a, Mitf, Runx1 [PAZAR, DoRothEA confidence D]; Fli1, Znf143 [ReMap, DoRothEA confidence D]; Tfap2c [PAZAR, ReMap, DoRothEA confidence B]

Target: Tecpr2
Identifier: Q3UH45